Mitosis

Organism: Salvia hispanica
Source: Plant Reactome R-SHI-9640713; GO: mitotic cell cycle (GO:0000278)

Inferred computationally, by protein orthology, from the curated rice pathway; names of forms and residue numbers follow that pathway's proteins.

Parent pathway: Cell cycle
Child pathways:
- G1 phase (followed by: G1/S transition)
- G1/S transition (followed by: S phase)
- S phase

Members (sub-pathways included) (57): g12054, g12546, g12802, g13630, g14696, g14716, g14787, g15481, g16022, g16024, g16340, g17690, g20245, g20856, g22099, g22391, g22423, g22848, g23583, g23608, g23684, g23878, g24244, g26337, g28311, g29654, g30274, g30697, g31071, g31105, g31981, g32765, g33131, g35256, g36700, g37209, g37361, g37875, g39009, g39191, g39632, g39919, g41171, g41235, g43204, g46167, g48253, g48372, g48632, g4883, g5435, g5967, g5994, g6139, g7355, g8054, g8267